A KEGG organism pathway
Organism: Geobacillus subterraneus (Prokaryotes > Bacteria > Bacilli > Geobacillus)
Projected from a reference pathway through KEGG orthologs, so not all of it need apply to this organism.

Genes:
* GS3922_15465: transcription-repair coupling factor [K03723; EC 5.6.2.4]
* GS3922_00815: ABC-ATPase UvrA [K03701]
* GS3922_00810: excinuclease ABC subunit B [K03702]
* GS3922_02825: excinuclease ABC subunit C [K03703]
* GS3922_14235: ATP-dependent DNA helicase PcrA [K03657; EC 5.6.2.4]
* GS3922_02565: DNA polymerase I [K02335; EC 2.7.7.7]
* ligA (GS3922_14230): DNA ligase (NAD(+)) LigA [K01972; EC 6.5.1.2]

This pathway is Nucleotide excision repair - Geobacillus subterraneus.
KEGG pathway gsr03420
Class: Genetic Information Processing > Replication and repair

Nucleotide excision repair (NER) is a mechanism to recognize and repair bulky DNA damage caused by compounds, environmental carcinogens, and exposure to UV-light. In humans hereditary defects in the NER pathway are linked to at least three diseases: xeroderma pigmentosum (XP), Cockayne syndrome (CS), and trichothiodystrophy (TTD). The repair of damaged DNA involves at least 30 polypeptides within two different sub-pathways of NER known as transcription-coupled repair (TCR-NER) and global genome repair (GGR-NER). TCR refers to the expedited repair of lesions located in the actively transcribed strand of genes by RNA polymerase II (RNAP II). In GGR-NER the first step of damage recognition involves XPC-hHR23B complex together with XPE complex (in prokaryotes, uvrAB complex). The following steps of GGR-NER and TCR-NER are similar.
